L-serine biosynthesis in Kitasatospora gansuensis

Class: Amino-acid biosynthesis. Proteins placed by automatic annotation (unreviewed entries).

Sub-pathway: L-serine from 3-phospho-D-glycerate
Step 1 of 3: phosphoglycerate dehydrogenase (EC 1.1.1.95); 2-oxoglutarate reductase (EC 1.1.1.399). Genes: F4556_002298 (A0A7W7SBF4)
  (2R)-3-phosphoglycerate + NAD(+) = 3-phosphooxypyruvate + NADH + H(+) [RHEA:12641]
  (R)-2-hydroxyglutarate + NAD(+) = 2-oxoglutarate + NADH + H(+) [RHEA:49612]
Step 2 of 3: phosphoserine transaminase (EC 2.6.1.52). Genes: serC (F4556_002981, A0A7W7WHP5)
  O-phospho-L-serine + 2-oxoglutarate = 3-phosphooxypyruvate + L-glutamate [RHEA:14329]
  4-(phosphooxy)-L-threonine + 2-oxoglutarate = (R)-3-hydroxy-2-oxo-4-phosphooxybutanoate + L-glutamate [RHEA:16573]
Step 3 of 3: phosphoserine phosphatase (EC 3.1.3.3). Genes: F4556_001742 (A0A7W7S9Z7)
  O-phospho-D-serine + H2O = D-serine + phosphate [RHEA:24873]
  O-phospho-L-serine + H2O = L-serine + phosphate [RHEA:21208]
